MapMan bin: Photosynthesis > photophosphorylation > photosystem II > PS-II complex > oxygen-evolving center (OEC) extrinsic components > component OEC23/PsbP
Species: Magnolia biondii
Database: MapMan bin assignment (PLAZA 5.0)
Identifier: 1.1.1.2.2.2
Parent bin: Photosynthesis > photophosphorylation > photosystem II > PS-II complex > oxygen-evolving center (OEC) extrinsic components

Genes assigned to this bin (2):
- MBI02_g35794_MAGBIO
- MBI18_g28201_MAGBIO
